Organism: Oryza sativa ssp. indica
Source: MapMan bin assignment (PLAZA 5.0)

Genes assigned to this bin (2):
- OsR498G0816515900.01
- OsR498G1221505500.01

MapMan bin: Nutrient uptake > sulfur assimilation > sulfite detoxification > sulfite oxidase
Identifier: 25.2.2.1
Parent bin: Nutrient uptake > sulfur assimilation > sulfite detoxification
